Galactose metabolism in Geodermatophilus nigrescens

Class: Carbohydrate metabolism. Proteins placed by automatic annotation (unreviewed entries).

Member: UDP-glucose--hexose-1-phosphate uridylyltransferase (EC 2.7.7.12). Genes: SAMN05444351_3778 (A0A1M5P345)
  alpha-D-galactose 1-phosphate + UDP-alpha-D-glucose = alpha-D-glucose 1-phosphate + UDP-alpha-D-galactose [RHEA:13989]
Member: UDP-glucose 4-epimerase (EC 5.1.3.2). Genes: SAMN05444351_0810 (A0A1M5EJ64), SAMN05444351_3402 (A0A1M5N3Z8)
  UDP-alpha-D-glucose = UDP-alpha-D-galactose [RHEA:22168]
